Organism: Reyranella soli. Proteins placed by automatic annotation (unreviewed entries).

Sub-pathway: IMP from hypoxanthine
Step 1 of 1: hypoxanthine phosphoribosyltransferase (EC 2.4.2.8). Genes: hpt (RSO01_23060, A0A512N821)
  GMP + diphosphate = guanine + 5-phospho-alpha-D-ribose 1-diphosphate [RHEA:25424]
  IMP + diphosphate = hypoxanthine + 5-phospho-alpha-D-ribose 1-diphosphate [RHEA:17973]

Pathway: IMP biosynthesis via salvage pathway (purine metabolism) in Reyranella soli.
